A KEGG organism pathway
Organism: Paracoccus sediminicola (Prokaryotes > Bacteria > Alphaproteobacteria > Paracoccus)
Derived from the reference map by orthology, which does not show that the pathway is active here.
Only part of this genome's gene assignments is listed here.

## Reaction sequence 1 (genes listed for only part of it)
1) 2-Oxoglutarate + Enzyme N6-(lipoyl)lysine => [Dihydrolipoyllysine-residue succinyltransferase] S-succinyldihydrolipoyllysine. Reaction R00621 then R03316 or R01700.
2) [Dihydrolipoyllysine-residue succinyltransferase] S-succinyldihydrolipoyllysine <=> Succinyl-CoA + Enzyme N6-(dihydrolipoyl)lysine. Succinyl-CoA + Enzyme N6-(dihydrolipoyl)lysine <=> CoA + [Dihydrolipoyllysine-residue succinyltransferase] S-succinyldihydrolipoyllysine (R02570, EC 2.3.1.61). Catalysed by 2-oxoglutarate dehydrogenase E2 component (dihydrolipoamide succinyltransferase): odhB (PAF18_07605).
3) Enzyme N6-(dihydrolipoyl)lysine <=> Enzyme N6-(lipoyl)lysine. Enzyme N6-(dihydrolipoyl)lysine + NAD+ <=> Enzyme N6-(lipoyl)lysine + NADH + H+ (R07618, EC 1.8.1.4). Catalysed by dihydrolipoyl dehydrogenase: lpdA (PAF18_01400), lpdA (PAF18_07765).
4) Succinyl-CoA <=> Succinate. ATP + Succinate + CoA <=> ADP + Orthophosphate + Succinyl-CoA (R00405, EC 6.2.1.5). Catalysed by succinyl-CoA synthetase alpha subunit: sucD (PAF18_07590); succinyl-CoA synthetase beta subunit: sucC (PAF18_07585).
5) Succinate <=> Fumarate. Quinone + Succinate <=> Hydroquinone + Fumarate (R02164, EC 1.3.5.1). Catalysed by succinate dehydrogenase flavoprotein subunit: sdhA (PAF18_07545); succinate dehydrogenase iron-sulfur subunit: PAF18_07530; succinate dehydrogenase cytochrome b subunit: sdhC (PAF18_07555).
6) Fumarate <=> (S)-Malate. (S)-Malate <=> Fumarate + H2O (R01082, EC 4.2.1.2). Catalysed by fumarate hydratase, class II: fumC (PAF18_08740).
7) (S)-Malate <=> Oxaloacetate. (S)-Malate + NAD+ <=> Oxaloacetate + NADH + H+ (R00342, EC 1.1.1.37). Catalysed by malate dehydrogenase: mdh (PAF18_07580).

## Reaction sequence 2 (genes listed for only part of it)
1) Oxaloacetate + Acetyl-CoA <=> Citrate. Citrate + CoA <=> Acetyl-CoA + H2O + Oxaloacetate (R00351, EC 2.3.3.1, 2.3.3.5). Catalysed by citrate synthase: gltA (PAF18_04585); 2-methylcitrate synthase: prpC (PAF18_10530).
2) Citrate <=> Isocitrate. Citrate <=> cis-Aconitate + H2O (R01325, EC 4.2.1.3). Catalysed by aconitate hydratase A / 2-methylisocitrate dehydratase: acnA (PAF18_01045). Then: Isocitrate <=> cis-Aconitate + H2O (R01900, EC 4.2.1.3). Catalysed by aconitate hydratase A / 2-methylisocitrate dehydratase: acnA. Alternatively: Citrate <=> Isocitrate (R01324, EC 4.2.1.3). Catalysed by aconitate hydratase A / 2-methylisocitrate dehydratase: acnA.
3) Isocitrate => 2-Oxoglutarate. Reaction R01899 then R00268 or R00267 or R00709.

## Further reactions
* Pyruvate + Thiamin diphosphate => 2-(alpha-Hydroxyethyl)thiamine diphosphate. Pyruvate + Thiamin diphosphate <=> 2-(alpha-Hydroxyethyl)thiamine diphosphate + CO2 (R00014, EC 1.2.4.1). Catalysed by pyruvate dehydrogenase E1 component subunit alpha: pdhA (PAF18_03100).
* 2-(alpha-Hydroxyethyl)thiamine diphosphate + Enzyme N6-(lipoyl)lysine <=> [Dihydrolipoyllysine-residue acetyltransferase] S-acetyldihydrolipoyllysine + Thiamin diphosphate (R03270, EC 1.2.4.1). Catalysed by pyruvate dehydrogenase E1 component subunit alpha: pdhA.
* [Dihydrolipoyllysine-residue acetyltransferase] S-acetyldihydrolipoyllysine <=> Acetyl-CoA + Enzyme N6-(dihydrolipoyl)lysine. Acetyl-CoA + Enzyme N6-(dihydrolipoyl)lysine <=> CoA + [Dihydrolipoyllysine-residue acetyltransferase] S-acetyldihydrolipoyllysine (R02569, EC 2.3.1.12). Catalysed by pyruvate dehydrogenase E2 component (dihydrolipoyllysine-residue acetyltransferase): PAF18_03090.

Name of this pathway: Citrate cycle (TCA cycle) - Paracoccus sediminicola
KEGG pathway pdim00020
Class: Metabolism > Carbohydrate metabolism

## Modules complete in this genome
* Citrate cycle, first carbon oxidation, oxaloacetate => 2-oxoglutarate (M00010)
* Citrate cycle, second carbon oxidation, 2-oxoglutarate => oxaloacetate (M00011)
* Gluconeogenesis, oxaloacetate => fructose-6P (M00003)
* Methylcitrate cycle (M00982)
